Organism: Citrobacter koseri ATCC BAA-895. Proteins placed by automatic annotation (unreviewed entries).

Member: tRNA (guanine(46)-N(7))-methyltransferase (EC 2.1.1.33). Genes: trmB (CKO_04335, A8APH9)
  guanosine(46) in tRNA + S-adenosyl-L-methionine = N(7)-methylguanosine(46) in tRNA + S-adenosyl-L-homocysteine [RHEA:42708]

Pathway: N(7)-methylguanine-tRNA biosynthesis (trna modification) in Citrobacter koseri ATCC BAA-895.
